L-threonine degradation via oxydo-reductase pathway in Hoylesella buccalis ATCC 35310

Class: Amino-acid degradation. Proteins placed by automatic annotation (unreviewed entries).

Sub-pathway: glycine from L-threonine
Step 2 of 2: glycine C-acetyltransferase (EC 2.3.1.29). Genes: kbl (HMPREF0650_0909, D1W937)
  glycine + acetyl-CoA = (2S)-2-amino-3-oxobutanoate + CoA [RHEA:20736]
